# Lysine biosynthesis - Barrientosiimonas endolithica
KEGG pathway bei00300
Organism: Barrientosiimonas endolithica (Prokaryotes > Bacteria > Actinomycetota > Barrientosiimonas)
Genes are placed on KEGG's reference pathway by orthology. The organism may not use every step.
Class: Metabolism > Amino acid metabolism

## Lysine biosynthesis, succinyl-DAP pathway, aspartate => lysine (module M00016, complete in this genome)
(1) L-Aspartate => 4-Phospho-L-aspartate. ATP + L-Aspartate <=> ADP + 4-Phospho-L-aspartate (R00480, EC 2.7.2.4). Catalysed by aspartate kinase: GCM100_01770, GCM100_37700.
(2) 4-Phospho-L-aspartate => L-Aspartate 4-semialdehyde. L-Aspartate 4-semialdehyde + Orthophosphate + NADP+ <=> 4-Phospho-L-aspartate + NADPH + H+ (R02291, EC 1.2.1.11). Catalysed by aspartate-semialdehyde dehydrogenase: asd_1 (GCM100_01780), asd_2 (GCM100_01790).
(3) L-Aspartate 4-semialdehyde => (2S,4S)-4-Hydroxy-2,3,4,5-tetrahydrodipicolinate. L-Aspartate 4-semialdehyde + Pyruvate <=> (2S,4S)-4-Hydroxy-2,3,4,5-tetrahydrodipicolinate + H2O (R10147, EC 4.3.3.7). Catalysed by 4-hydroxy-tetrahydrodipicolinate synthase: dapA (GCM100_11290).
(4) (2S,4S)-4-Hydroxy-2,3,4,5-tetrahydrodipicolinate => 2,3,4,5-Tetrahydrodipicolinate. 2,3,4,5-Tetrahydrodipicolinate + NAD+ + H2O <=> (2S,4S)-4-Hydroxy-2,3,4,5-tetrahydrodipicolinate + NADH + H+ (R04198, EC 1.17.1.8). Catalysed by 4-hydroxy-tetrahydrodipicolinate reductase: dapB (GCM100_11020). Alternatively: 2,3,4,5-Tetrahydrodipicolinate + NADP+ + H2O <=> (2S,4S)-4-Hydroxy-2,3,4,5-tetrahydrodipicolinate + NADPH + H+ (R04199, EC 1.17.1.8). Catalysed by 4-hydroxy-tetrahydrodipicolinate reductase: dapB.
(5) 2,3,4,5-Tetrahydrodipicolinate => N-Succinyl-2-L-amino-6-oxoheptanedioate. Succinyl-CoA + 2,3,4,5-Tetrahydrodipicolinate + H2O <=> CoA + N-Succinyl-2-L-amino-6-oxoheptanedioate (R04365, EC 2.3.1.117). Catalysed by 2,3,4,5-tetrahydropyridine-2,6-dicarboxylate N-succinyltransferase: GCM100_07550.
(6) N-Succinyl-2-L-amino-6-oxoheptanedioate <=> N-Succinyl-LL-2,6-diaminoheptanedioate. N-Succinyl-LL-2,6-diaminoheptanedioate + 2-Oxoglutarate <=> N-Succinyl-2-L-amino-6-oxoheptanedioate + L-Glutamate (R04475, EC 2.6.1.17). Catalysed by acetylornithine/N-succinyldiaminopimelate aminotransferase: argD (GCM100_19990); N-succinyldiaminopimelate aminotransferase: GCM100_22990.
(7) N-Succinyl-LL-2,6-diaminoheptanedioate => LL-2,6-Diaminoheptanedioate. N-Succinyl-LL-2,6-diaminoheptanedioate + H2O <=> Succinate + LL-2,6-Diaminoheptanedioate (R02734, EC 3.5.1.18). Catalysed by succinyl-diaminopimelate desuccinylase: dapE (GCM100_07570).
(8) LL-2,6-Diaminoheptanedioate <=> meso-2,6-Diaminoheptanedioate (R02735, EC 5.1.1.7). Catalysed by diaminopimelate epimerase: GCM100_11870.
(9) meso-2,6-Diaminoheptanedioate => L-Lysine. meso-2,6-Diaminoheptanedioate <=> L-Lysine + CO2 (R00451, EC 4.1.1.20). Catalysed by diaminopimelate decarboxylase: lysA (GCM100_08740).

## Further reactions
  meso-2,6-Diaminoheptanedioate => UDP-N-acetylmuramoyl-L-alanyl-gamma-D-glutamyl-meso-2,6-diaminopimelate. ATP + UDP-N-acetylmuramoyl-L-alanyl-D-glutamate + meso-2,6-Diaminoheptanedioate <=> ADP + Orthophosphate + UDP-N-acetylmuramoyl-L-alanyl-gamma-D-glutamyl-meso-2,6-diaminopimelate (R02788, EC 6.3.2.13). Catalysed by UDP-N-acetylmuramoyl-L-alanyl-D-glutamate--2,6-diaminopimelate ligase: murE (GCM100_37530).
  UDP-N-acetylmuramoyl-L-alanyl-gamma-D-glutamyl-meso-2,6-diaminopimelate => UDP-N-acetylmuramoyl-L-alanyl-D-glutamyl-6-carboxy-L-lysyl-D-alanyl-D-alanine. ATP + UDP-N-acetylmuramoyl-L-alanyl-gamma-D-glutamyl-meso-2,6-diaminopimelate + D-Alanyl-D-alanine <=> ADP + Orthophosphate + UDP-N-acetylmuramoyl-L-alanyl-D-glutamyl-6-carboxy-L-lysyl-D-alanyl-D-alanine (R04617, EC 6.3.2.10). Catalysed by UDP-N-acetylmuramoyl-tripeptide--D-alanyl-D-alanine ligase: GCM100_12640.
  L-Homoserine <=> L-Aspartate 4-semialdehyde. L-Homoserine + NAD+ <=> L-Aspartate 4-semialdehyde + NADH + H+ (R01773, EC 1.1.1.3). Catalysed by homoserine dehydrogenase: GCM100_08750.
  L-Homoserine <=> L-Aspartate 4-semialdehyde. L-Homoserine + NADP+ <=> L-Aspartate 4-semialdehyde + NADPH + H+ (R01775, EC 1.1.1.3). Catalysed by homoserine dehydrogenase: GCM100_08750.

## Modules complete in this genome
  Lysine biosynthesis, succinyl-DAP pathway, aspartate => lysine (M00016)
